Organism: Rhodopseudomonas pseudopalustris. Proteins placed by automatic annotation (unreviewed entries).

Sub-pathway: 5-aminolevulinate from glycine
Step 1 of 1: 5-aminolevulinate synthase (EC 2.3.1.37). Genes: SAMN05444123_103477 (A0A1H8R3C0), SAMN05444123_106174 (A0A1H8TX12), SAMN05444123_10995 (A0A1H8VN62)
  succinyl-CoA + glycine + H(+) = 5-aminolevulinate + CO2 + CoA [RHEA:12921]

Sub-pathway: coproporphyrinogen-III from 5-aminolevulinate
Step 1 of 4: porphobilinogen synthase (EC 4.2.1.24). Genes: SAMN05444123_105113 (A0A1H8SXP7)
  2 5-aminolevulinate = porphobilinogen + 2 H2O + H(+) [RHEA:24064]
Step 2 of 4: hydroxymethylbilane synthase (EC 2.5.1.61). Genes: SAMN05444123_103525 (A0A1H8R6M8)
  4 porphobilinogen + H2O = hydroxymethylbilane + 4 NH4(+) [RHEA:13185]
Step 3 of 4: uroporphyrinogen-III synthase (EC 4.2.1.75). Genes: SAMN05444123_11730 (A0A1H8X962)
  hydroxymethylbilane = uroporphyrinogen III + H2O [RHEA:18965]
Step 4 of 4: uroporphyrinogen decarboxylase (EC 4.1.1.37). Genes: hemE (SAMN05444123_103522, A0A1H8R7D6)
  uroporphyrinogen III + 4 H(+) = coproporphyrinogen III + 4 CO2 [RHEA:19865]

Sub-pathway: protoporphyrinogen-IX from coproporphyrinogen-III (AdoMet route)
Step 1 of 1: coproporphyrinogen dehydrogenase (EC 1.3.98.3). Genes: SAMN05444123_102497 (A0A1H8PCN5)
  coproporphyrinogen III + 2 S-adenosyl-L-methionine = protoporphyrinogen IX + 2 5'-deoxyadenosine + 2 L-methionine + 2 CO2 [RHEA:15425]

Sub-pathway: protoporphyrin-IX from protoporphyrinogen-IX
Step 1 of 1. Genes: SAMN05444123_11679 (A0A1H8X6F6)
  protoporphyrinogen IX + 3 A = protoporphyrin IX + 3 AH2 [RHEA:62000]

Pathway: protoporphyrin-IX biosynthesis (porphyrin-containing compound metabolism) in Rhodopseudomonas pseudopalustris.
